Murein Biosynthesis in Shewanella mangrovi YQH10
Subsystem of EMBL GEMs Shewanella mangrovi YQH10, a genome-scale metabolic model of Shewanella mangrovi YQH10. It holds 12 reactions and 8 genes.
The model file names no subsystems; reactions are grouped by the subsystem or pathway that their identifiers have in BiGG, VMH, KEGG or MetaCyc, so a group may be only a fragment of its pathway.

1. Murein D,D-carboxypeptidase (murein5p3p) (periplasm) (MDDCP5pp), EC 3.4.16.4
   H2O + Two linked disacharide pentapeptide and tripeptide murein units (uncrosslinked, middle of chain) → D-Alanine + Two linked disacharide tetrapeptide and tripeptide murein units (uncrosslinked, middle of chain)  (periplasm)
   Genes: WP_052074452.1 or WP_081933517.1

2. Murein polymerizing transglycosylase (MPTG)
   2 Undecaprenyl-diphospho-N-acetylmuramoyl-(N-acetylglucosamine)-L-ala-D-glu-meso-2,6-diaminopimeloyl-D-ala-D-ala [cytosol] → 2 H+ [cytosol] + 2 Undecaprenyl diphosphate [cytosol] + Two linked disacharide pentapeptide murein units (uncrosslinked, middle of chain) [periplasm]
   Genes: WP_037442498.1 or WP_037445503.1 or (WP_037442498.1 and WP_037444688.1) or (WP_037444688.1 and WP_037445503.1)

3. Murein crosslinking transpeptidase 1A:(A2pm->D-ala) (periplasm) (MCTP1App)
   Two linked disacharide pentapeptide murein units (uncrosslinked, middle of chain) → D-Alanine + Two disacharide linked murein units, pentapeptide crosslinked tetrapeptide (A2pm->D-ala) (middle of chain)  (periplasm)
   Genes: WP_037442498.1 or WP_037445048.1 or WP_037445177.1 or WP_037445503.1

4. Murein D,D-carboxypeptidase (murein5px4p) (periplasm) (MDDCP1pp), EC 3.4.16.4
   H2O + Two disacharide linked murein units, pentapeptide crosslinked tetrapeptide (A2pm->D-ala) (middle of chain) → D-Alanine + Two disacharide linked murein units, tetrapeptide corsslinked tetrapeptide (A2pm->D-ala) (middle of chain)  (periplasm)
   Genes: WP_052074452.1 or WP_081933517.1

5. Murein L,D-carboxypeptidase (murein5px4p) (periplasm) (MLDCP1App), EC 3.4.17.13
   H2O + Two disacharide linked murein units, pentapeptide crosslinked tetrapeptide (A2pm->D-ala) (middle of chain) → D-Alanyl-D-alanine + Two disacharide linked murein units, tripeptide crosslinked tetrapeptide (A2pm->D-ala) (middle of chain)  (periplasm)

6. Murein crosslinking transpeptidase 1B:(A2pm->A2pm) (periplasm) (MCTP1Bpp)
   Two linked disacharide pentapeptide murein units (uncrosslinked, middle of chain) → D-Alanyl-D-alanine + Two disacharide linked murein units, pentapeptide corsslinked tripeptide (A2pm->A2pm) (middle of chain)  (periplasm)
   Genes: WP_037442498.1 or WP_037445503.1

7. Murein L,D-carboxypeptidase (murein5px3p) (periplasm) (MLDCP3App), EC 3.4.17.13
   H2O + Two disacharide linked murein units, pentapeptide corsslinked tripeptide (A2pm->A2pm) (middle of chain) → D-Alanyl-D-alanine + Two disacharide linked murein units, tripeptide crosslinked tripeptide (A2pm->A2pm) (middle of chain)  (periplasm)

8. Murein D,D-carboxypeptidase (murein5p5p) (periplasm) (MDDCP3pp), EC 3.4.16.4
   H2O + Two linked disacharide pentapeptide murein units (uncrosslinked, middle of chain) → D-Alanine + Two linked disacharide pentapeptide and tetrapeptide murein units (uncrosslinked, middle of chain)  (periplasm)
   Genes: WP_052074452.1 or WP_081933517.1

9. Murein D,D-carboxypeptidase (murein5p4p) (periplasm) (MDDCP4pp), EC 3.4.16.4
   H2O + Two linked disacharide pentapeptide and tetrapeptide murein units (uncrosslinked, middle of chain) → D-Alanine + Two linked disacharide tetrapeptide murein units (uncrosslinked, middle of chain)  (periplasm)
   Genes: WP_052074452.1 or WP_081933517.1

10. Murein polymerizing transglycosylase 2 (three linked units) (MPTG2)
   Undecaprenyl-diphospho-N-acetylmuramoyl-(N-acetylglucosamine)-L-ala-D-glu-meso-2,6-diaminopimeloyl-D-ala-D-ala [cytosol] + Two linked disacharide pentapeptide murein units (uncrosslinked, middle of chain) [periplasm] → H+ [cytosol] + Undecaprenyl diphosphate [cytosol] + Three linked disacharide pentapeptide murein units (uncrosslinked, middle of chain) [periplasm]
   Genes: WP_037442498.1 or WP_037445503.1 or WP_052074618.1 or (WP_037442498.1 and WP_037444688.1) or (WP_037444688.1 and WP_037445503.1)

11. Murein crosslinking transpeptidase 1A:(A2pm->D-ala) (periplasm) (MCTP2App)
   Three linked disacharide pentapeptide murein units (uncrosslinked, middle of chain) → 2 D-Alanine + Three disacharide linked murein units (pentapeptide crosslinked tetrapeptide (A2pm->D-ala) tetrapeptide corsslinked tetrapeptide (A2pm->D-ala)) (middle of chain)  (periplasm)
   Genes: WP_037442498.1 or WP_037445048.1 or WP_037445177.1 or WP_037445503.1

12. Murein D,D-carboxypeptidase (murein5px4px4p) (periplasm) (MDDCP2pp), EC 3.4.16.4
   H2O + Three disacharide linked murein units (pentapeptide crosslinked tetrapeptide (A2pm->D-ala) tetrapeptide corsslinked tetrapeptide (A2pm->D-ala)) (middle of chain) → D-Alanine + Three disacharide linked murein units (tetrapeptide crosslinked tetrapeptide (A2pm->D-ala) & tetrapeptide corsslinked tetrapeptide (A2pm->D-ala)) (middle of chain)  (periplasm)
   Genes: WP_052074452.1 or WP_081933517.1

Genes: WP_037442498.1, WP_037445048.1, WP_037445177.1, WP_037445503.1, WP_052074452.1, WP_081933517.1, WP_037444688.1, WP_052074618.1